Protein pupylation in Mycolicibacterium frederiksbergense

Class: Protein modification. Proteins placed by automatic annotation (unreviewed entries).

Other members. Genes: pafA (EXE63_29680, A0A6H0SB84)
